CDP-diacylglycerol biosynthesis in Methylobacterium terrae

Class: Phospholipid metabolism. Proteins placed by automatic annotation (unreviewed entries).

Sub-pathway: CDP-diacylglycerol from sn-glycerol 3-phosphate
Step 3 of 3: phosphatidate cytidylyltransferase (EC 2.7.7.41). Genes: DK419_22535 (A0A2U8WRW0)
  a 1,2-diacyl-sn-glycero-3-phosphate + CTP + H(+) = a CDP-1,2-diacyl-sn-glycerol + diphosphate [RHEA:16229]
